MapMan bin: Cellular respiration > oxidative phosphorylation > cytochrome c oxidase complex > core components > component COX6a
Species: Zea mays
Database: MapMan bin assignment (PLAZA 5.0)
Identifier: 2.4.5.1.6
Parent bin: Cellular respiration > oxidative phosphorylation > cytochrome c oxidase complex > core components

Genes assigned to this bin (1):
- Zm00001eb058950
